Organism: Paraphaeosphaeria sporulosa. Proteins placed by automatic annotation (unreviewed entries).

Sub-pathway: alpha-D-mannose 1-phosphate from D-fructose 6-phosphate
Step 1 of 2: mannose-6-phosphate isomerase (EC 5.3.1.8). Genes: CC84DRAFT_1204639 (A0A177CJQ2), CC84DRAFT_1137347 (A0A177CPX8)
  D-mannose 6-phosphate = D-fructose 6-phosphate [RHEA:12356]
Step 2 of 2: phosphomannomutase (EC 5.4.2.8). Genes: CC84DRAFT_1263594 (A0A177BYR8)
  alpha-D-mannose 1-phosphate = D-mannose 6-phosphate [RHEA:11140]

Sub-pathway: GDP-alpha-D-mannose from alpha-D-mannose 1-phosphate (GTP route)
Step 1 of 1: mannose-1-phosphate guanylyltransferase (EC 2.7.7.13). Genes: CC84DRAFT_100977 (A0A177CZJ3)
  alpha-D-mannose 1-phosphate + GTP + H(+) = GDP-alpha-D-mannose + diphosphate [RHEA:15229]

Pathway: GDP-alpha-D-mannose biosynthesis (nucleotide-sugar biosynthesis) in Paraphaeosphaeria sporulosa.
